Pathway: D-Amino acid metabolism - Amylolactobacillus amylophilus
KEGG pathway lah00470
Organism: Amylolactobacillus amylophilus (Prokaryotes > Bacteria > Bacilli > Amylolactobacillus)
The steps and any description are KEGG's general ones. This genome's genes are matched to them by orthology.
Class: Metabolism > Metabolism of other amino acids

## Reactions
  L-Alanine <=> D-Alanine (R00401, EC 5.1.1.1). Catalysed by alanine racemase: LA20533_02595.
  D-Alanine => D-Alanyl-D-alanine. ATP + 2 D-Alanine <=> ADP + Orthophosphate + D-Alanyl-D-alanine (R01150, EC 6.3.2.4). Catalysed by D-alanine-D-alanine ligase: LA20533_03435.
  L-Aspartate <=> D-Aspartate (R00491, EC 5.1.1.13). Catalysed by aspartate racemase: LA20533_04995.
  D-Glutamate => UDP-N-acetylmuramoyl-L-alanyl-D-glutamate. ATP + UDP-N-acetylmuramoyl-L-alanine + D-Glutamate <=> ADP + Orthophosphate + UDP-N-acetylmuramoyl-L-alanyl-D-glutamate (R02783, EC 6.3.2.9). Catalysed by UDP-N-acetylmuramoylalanine--D-glutamate ligase: murD (LA20533_07510).
  N-Acetyl-D-glutamate <=> N-Acetyl-L-glutamate (R13097, EC 5.1.1.25). Catalysed by L-Ala-D/L-Glu epimerase / N-acetyl-D-glutamate racemase: LA20533_05215.
  L-Glutamate <=> D-Glutamate (R00260, EC 5.1.1.3). Catalysed by glutamate racemase: LA20533_01615.
  LL-2,6-Diaminoheptanedioate <=> meso-2,6-Diaminoheptanedioate (R02735, EC 5.1.1.7). Catalysed by diaminopimelate epimerase: LA20533_03795.
  meso-2,6-Diaminoheptanedioate => L-Lysine. meso-2,6-Diaminoheptanedioate <=> L-Lysine + CO2 (R00451, EC 4.1.1.20). Catalysed by diaminopimelate decarboxylase: LA20533_03755.
